L-cysteine biosynthesis in Methyloceanibacter superfactus

Class: Amino-acid biosynthesis. Proteins placed by automatic annotation (unreviewed entries).

Sub-pathway: L-cysteine from L-serine
Step 1 of 2: serine O-acetyltransferase (EC 2.3.1.30). Genes: AUC69_03095 (A0A1E3VMT5)
  L-serine + acetyl-CoA = O-acetyl-L-serine + CoA [RHEA:24560]
